N-Glycan biosynthesis - Pieris napi (green-veined white)
KEGG pathway pnap00510
Organism: Pieris napi (green-veined white) (Eukaryotes > Animals > Insects > Lepidoptera)
Projected from a reference pathway through KEGG orthologs, so not all of it need apply to this organism.
Class: Metabolism > Glycan biosynthesis and metabolism

N-glycans or asparagine-linked glycans are major constituents of glycoproteins in eukaryotes. N-glycans are covalently attached to asparagine with the consensus sequence of Asn-X-Ser/Thr by an N-glycosidic bond, GlcNAc b1- Asn. Biosynthesis of N-glycans begins on the cytoplasmic face of the ER membrane with the transferase reaction of UDP-GlcNAc and the lipid-like precursor P-Dol (dolichol phosphate) to generate GlcNAc a1- PP-Dol. After sequential addition of monosaccharides by ALG glycosyltransferases, the N-glycan precursor is attached by the OST (oligosaccharyltransferase) complex to the polypeptide chain that is being synthesized and translocated through the ER membrane. The protein-bound N-glycan precursor is subsequently trimmed, extended, and modified in the ER and Golgi by a complex series of reactions catalyzed by membrane-bound glycosidases and glycosyltransferases. N-glycans thus synthesized are classified into three types: high-mannose type, complex type, and hybrid type. Defects in N-glycan biosynthesis lead to a variety of human diseases known as congenital disorders of glycosylation.

N-glycan precursor trimming (module M00073, complete in this genome):
1) (Glc)3 (GlcNAc)2 (Man)9 (Asn)1 => (Glc)2 (GlcNAc)2 (Man)9 (Asn)1. H2O + G00009 <=> beta-D-Glucose + G00171 (R05979, EC 3.2.1.106). Catalysed by mannosyl-oligosaccharide glucosidase: GCS1 (125058653).
2) (Glc)2 (GlcNAc)2 (Man)9 (Asn)1 => (Glc)1 (GlcNAc)2 (Man)9 (Asn)1. H2O + G00171 <=> D-Glucose + G00010 (R05980, EC 3.2.1.207). Catalysed by mannosyl-oligosaccharide alpha-1,3-glucosidase: GCS2alpha (125052757).
3) (Glc)1 (GlcNAc)2 (Man)9 (Asn)1 => (GlcNAc)2 (Man)9 (Asn)1. H2O + G00010 <=> D-Glucose + G00011 (R05981, EC 3.2.1.207). Catalysed by mannosyl-oligosaccharide alpha-1,3-glucosidase: GCS2alpha.
4) (GlcNAc)2 (Man)9 (Asn)1 => (GlcNAc)2 (Man)8 (Asn)1. H2O + G00011 <=> D-Mannose + G10694 (R06722, EC 3.2.1.209). Catalysed by endoplasmic reticulum Man9GlcNAc2 1,2-alpha-mannosidase: alpha-Man-Ib (125062344).
5) (GlcNAc)2 (Man)8 (Asn)1 => (GlcNAc)2 (Man)5 (Asn)1. G10694 + 3 H2O <=> G00012 + 3 D-Mannose (R12479, EC 3.2.1.113). Catalysed by mannosyl-oligosaccharide alpha-1,2-mannosidase: 125063347.

N-glycan precursor biosynthesis (module M00055, partly present):
1) Dolichyl phosphate => N-Acetyl-D-glucosaminyldiphosphodolichol. UDP-N-acetyl-alpha-D-glucosamine + Dolichyl phosphate <=> UMP + N-Acetyl-D-glucosaminyldiphosphodolichol (R05969, EC 2.7.8.15). Catalysed by UDP-N-acetylglucosamine--dolichyl-phosphate N-acetylglucosaminephosphotransferase: Alg7 (125052215).
2) N-Acetyl-D-glucosaminyldiphosphodolichol => N,N'-Chitobiosyldiphosphodolichol. UDP-N-acetyl-D-glucosamine + N-Acetyl-D-glucosaminyldiphosphodolichol <=> UDP + N,N'-Chitobiosyldiphosphodolichol (R05970, EC 2.4.1.141). Catalysed by beta-1,4-N-acetylglucosaminyltransferase: Alg14 (125051121).
3) N,N'-Chitobiosyldiphosphodolichol => (GlcNAc)2 (Man)1 (PP-Dol)1. GDP-D-mannose + N,N'-Chitobiosyldiphosphodolichol <=> GDP + G00003 (R05972, EC 2.4.1.142). Catalysed by beta-1,4-mannosyltransferase: Alg1 (125057258).
4) (GlcNAc)2 (Man)1 (PP-Dol)1 => (GlcNAc)2 (Man)2 (PP-Dol)1. GDP-D-mannose + G00003 <=> GDP + G00004 (R05973, EC 2.4.1.132). Catalysed by alpha-1,3/alpha-1,6-mannosyltransferase: Alg2 (125051802).
5) (GlcNAc)2 (Man)2 (PP-Dol)1 => (GlcNAc)2 (Man)3 (PP-Dol)1. GDP-D-mannose + G00004 <=> GDP + G00005 (R06238, EC 2.4.1.257). Catalysed by alpha-1,3/alpha-1,6-mannosyltransferase: Alg2.
6) (GlcNAc)2 (Man)3 (PP-Dol)1 => (GlcNAc)2 (Man)4 (PP-Dol)1. G00005 + GDP-D-mannose <=> G10526 + GDP (R06127, EC 2.4.1.131). Catalysed by alpha-1,2-mannosyltransferase: Alg11 (125056599).
7) (GlcNAc)2 (Man)4 (PP-Dol)1 => (GlcNAc)2 (Man)5 (PP-Dol)1. G10526 + GDP-D-mannose <=> G00006 + GDP (R06128, EC 2.4.1.131). Catalysed by alpha-1,2-mannosyltransferase: Alg11.
8) (GlcNAc)2 (Man)5 (PP-Dol)1 => (GlcNAc)2 (Man)6 (PP-Dol)1. Dolichyl phosphate D-mannose + G00006 <=> Dolichyl phosphate + G10595 (R06258, EC 2.4.1.258). Catalysed by alpha-1,3-mannosyltransferase: Alg3 (125061837).
9) (GlcNAc)2 (Man)6 (PP-Dol)1 => (GlcNAc)2 (Man)7 (PP-Dol)1. Dolichyl phosphate D-mannose + G10595 <=> Dolichyl phosphate + G10596 (R06259, EC 2.4.1.259). Catalysed by alpha-1,2-mannosyltransferase: Alg9 (125051409).
10) (GlcNAc)2 (Man)7 (PP-Dol)1 => (GlcNAc)2 (Man)8 (PP-Dol)1. Dolichyl phosphate D-mannose + G10596 <=> Dolichyl phosphate + G10597 (R06260, EC 2.4.1.260). Catalysed by alpha-1,6-mannosyltransferase: Alg12 (125056080).
11) (GlcNAc)2 (Man)8 (PP-Dol)1 => (GlcNAc)2 (Man)9 (PP-Dol)1. Dolichyl phosphate D-mannose + G10597 <=> Dolichyl phosphate + G00007 (R06261, EC 2.4.1.261). Catalysed by alpha-1,2-mannosyltransferase: Alg9.
12) From the substrate of step 1: Dolichyl phosphate => Dolichyl beta-D-glucosyl phosphate. UDP-glucose + Dolichyl phosphate <=> UDP + Dolichyl beta-D-glucosyl phosphate (R01005, EC 2.4.1.117). Catalysed by dolichyl-phosphate beta-glucosyltransferase: wol (125058126).
13) Dolichyl beta-D-glucosyl phosphate + (GlcNAc)2 (Man)9 (PP-Dol)1 => (Glc)1 (GlcNAc)2 (Man)9 (PP-Dol)1. Dolichyl D-glucosyl phosphate + G00007 <=> Dolichyl phosphate + G10598 (R06262, EC 2.4.1.267). Catalysed by alpha-1,3-glucosyltransferase: gny (125058481).
14) (Glc)1 (GlcNAc)2 (Man)9 (PP-Dol)1 => (Glc)2 (GlcNAc)2 (Man)9 (PP-Dol)1. Dolichyl D-glucosyl phosphate + G10598 <=> Dolichyl phosphate + G10599 (R06263, EC 2.4.1.265). Catalysed by alpha-1,3-glucosyltransferase: xit (125061564).
15) (Glc)2 (GlcNAc)2 (Man)9 (PP-Dol)1 => (Glc)3 (GlcNAc)2 (Man)9 (PP-Dol)1. Dolichyl D-glucosyl phosphate + G10599 <=> Dolichyl phosphate + G00008 (R06264, EC 2.4.1.256). Catalysed by alpha-1,2-glucosyltransferase: 125058609.

Further reactions:
- (GlcNAc)3 (Man)5 (Asn)1 => (GlcNAc)3 (Man)3 (Asn)1. G00013 + 2 H2O <=> G00014 + 2 alpha-D-Mannose (R05984, EC 3.2.1.114). Catalysed by alpha-mannosidase II: alpha-Man-IIa (125063158).
- (GlcNAc)3 (Man)3 (Asn)1 => (GlcNAc)4 (Man)3 (Asn)1. UDP-N-acetyl-D-glucosamine + G00014 <=> UDP + G00015 (R05985, EC 2.4.1.143). Catalysed by alpha-1,6-mannosyl-glycoprotein beta-1,2-N-acetylglucosaminyltransferase: Mgat2 (125061209).
- (GlcNAc)4 (Man)3 (Asn)1 => Core fucose. GDP-L-fucose + G00015 <=> GDP + Core fucose (R05988, EC 2.4.1.68). Catalysed by glycoprotein 6-alpha-L-fucosyltransferase: FucT6 (125051840).
- (Glc)3 (GlcNAc)2 (Man)9 (PP-Dol)1 + Protein asparagine => Dolichyl diphosphate + (Glc)3 (GlcNAc)2 (Man)9 (Asn)1. Protein asparagine + G00008 <=> Dolichyl diphosphate + G00009 (R05976, EC 2.4.99.18). Catalysed by dolichyl-diphosphooligosaccharide---protein glycosyltransferase: Stt3B (125054361), Stt3A (125051181); dolichyl-diphosphooligosaccharide---protein glycosyltransferase subunit 1 (ribophorin I): 125059650; dolichyl-diphosphooligosaccharide---protein glycosyltransferase subunit DAD1/OST2: Dad1 (125049450); dolichyl-diphosphooligosaccharide---protein glycosyltransferase subunit DDOST/WBP1: Ost48 (125049870); dolichyl-diphosphooligosaccharide---protein glycosyltransferase subunit MAGT1/TUSC3: Ostgamma (125059095); oligosaccharyltransferase complex subunit OSTC: 125050782; transmembrane protein 258: kud (125049545).
- GDP-mannose + Dolichyl phosphate => Dolichyl phosphate D-mannose. GDP-mannose + Dolichyl phosphate <=> GDP + Dolichyl phosphate D-mannose (R01009, EC 2.4.1.83). Catalysed by dolichol-phosphate mannosyltransferase: Dpm1 (125050522).
- (GlcNAc)2 (Man)5 (Asn)1 => (GlcNAc)3 (Man)5 (Asn)1. UDP-N-acetyl-D-glucosamine + G00012 <=> UDP + G00013 (R05983, EC 2.4.1.101). Catalysed by alpha-1,3-mannosyl-glycoprotein beta-1,2-N-acetylglucosaminyltransferase: gly (125055379).
- Dolichyl diphosphate => Dolichyl phosphate. Dolichyl diphosphate + H2O <=> Dolichyl phosphate + Orthophosphate (R01004, EC 3.6.1.43). Catalysed by dolichyldiphosphatase: 125056979.

Interactions and regulation (reference wiring, genes placed by orthology):
- alpha-Man-Ib is linked to 125063347 [MAN1A_C] (relation type not given).
- 125063347 [MAN1A_C] is linked to gly (relation type not given).

Modules complete in this genome:
- N-glycan precursor trimming (M00073)
